# Amino sugar and nucleotide sugar metabolism - Nitrosopumilus sp. K4
KEGG pathway nip00520
Organism: Nitrosopumilus sp. K4 (Prokaryotes > Archaea > Nitrososphaerota > Nitrosopumilus)
Genes are placed on KEGG's reference pathway by orthology. The organism may not use every step.
Class: Metabolism > Glycan biosynthesis and metabolism

## GDP-Man biosynthesis, Fru-6P => GDP-Man (module M01000, complete in this genome)
1) D-Fructose 6-phosphate <=> D-Mannose 6-phosphate. D-Mannose 6-phosphate <=> D-Fructose 6-phosphate (R00772, EC 5.3.1.8). Catalysed by glucose/mannose-6-phosphate isomerase: NsoK4_00380.
2) D-Mannose 6-phosphate <=> D-Mannose 1-phosphate (R01818, EC 5.4.2.8). Catalysed by phosphomannomutase / phosphoglucomutase: glmM (NsoK4_07800).
3) D-Mannose 1-phosphate <=> GDP-mannose. GTP + D-Mannose 1-phosphate <=> Diphosphate + GDP-mannose (R00885, EC 2.7.7.13). Catalysed by mannose-1-phosphate guanylyltransferase: NsoK4_05645, NsoK4_06295.

## UDP-GlcNAc biosynthesis, eukaryotes, Fru-6P => UDP-GlcNAc (module M00892, partly present)
1) D-Fructose 6-phosphate => D-Glucosamine 6-phosphate. L-Glutamine + D-Fructose 6-phosphate <=> L-Glutamate + D-Glucosamine 6-phosphate (R00768, EC 2.6.1.16). Catalysed by glutamine---fructose-6-phosphate transaminase (isomerizing): glmS (NsoK4_07145).
2) D-Glucosamine 6-phosphate => N-Acetyl-D-glucosamine 6-phosphate. Acetyl-CoA + D-Glucosamine 6-phosphate <=> CoA + N-Acetyl-D-glucosamine 6-phosphate (R02058, EC 2.3.1.4). Catalysed by glucosamine-phosphate N-acetyltransferase: NsoK4_05650.
3) N-Acetyl-D-glucosamine 6-phosphate <=> N-Acetyl-alpha-D-glucosamine 1-phosphate. Reaction R08193. No gene is listed for this step.
4) N-Acetyl-alpha-D-glucosamine 1-phosphate => UDP-N-acetyl-alpha-D-glucosamine. Reaction R00416. No gene is listed for this step.

## Further reactions
alpha-D-Glucose 6-phosphate <=> D-Glucose 1-phosphate. D-Glucose 1-phosphate <=> alpha-D-Glucose 6-phosphate (R00959, EC 5.4.2.2). Catalysed by phosphomannomutase / phosphoglucomutase: glmM.
alpha-D-Galactose 1-phosphate <=> UDP-alpha-D-galactose. UDP-glucose + alpha-D-Galactose 1-phosphate <=> D-Glucose 1-phosphate + UDP-alpha-D-galactose (R00955, EC 2.7.7.12). Catalysed by UDPglucose--hexose-1-phosphate uridylyltransferase: NsoK4_05660.
UDP-glucose <=> UDP-alpha-D-galactose (R00291, EC 5.1.3.2). Catalysed by UDP-glucose 4-epimerase: NsoK4_00535, NsoK4_08495, NsoK4_08865.
Chitin => N-Acetyl-D-glucosamine. Chitin + H2O <=> N-Acetyl-D-glucosamine + Chitin (R01206, EC 3.2.1.14). Catalysed by chitinase: NsoK4_05940.
Chitin => Chitobiose. Chitin + H2O <=> Chitobiose + Chitin (R02334, EC 3.2.1.14). Catalysed by chitinase: NsoK4_05940.
alpha-D-Glucose 6-phosphate <=> beta-D-Fructose 6-phosphate (R02740, EC 5.3.1.9). Catalysed by glucose/mannose-6-phosphate isomerase: NsoK4_00380.
alpha-D-Glucose 6-phosphate <=> D-Fructose 6-phosphate (R13199, EC 5.3.1.9). Catalysed by glucose/mannose-6-phosphate isomerase: NsoK4_00380.
D-Glucose 1-phosphate <=> CDP-glucose. CTP + D-Glucose 1-phosphate <=> Diphosphate + CDP-glucose (R00956, EC 2.7.7.33). Catalysed by glucose-1-phosphate cytidylyltransferase: rfbF (NsoK4_00385).
UDP-glucose => UDP-6-sulfoquinovose. UDP-glucose + Sulfite <=> UDP-6-sulfoquinovose + H2O (R05775, EC 3.13.1.1). Catalysed by UDP-sulfoquinovose synthase: NsoK4_08845.
D-Fructose => D-Fructose 6-phosphate. ATP + D-Fructose <=> ADP + D-Fructose 6-phosphate (R00760, EC 2.7.1.4). Catalysed by fructokinase: NsoK4_08415.

## Modules complete in this genome
GDP-Man biosynthesis, Fru-6P => GDP-Man (M01000)
